Pathway: D-Amino acid metabolism - Pseudazoarcus pumilus
KEGG pathway atw00470
Organism: Pseudazoarcus pumilus (Prokaryotes > Bacteria > Betaproteobacteria > Pseudazoarcus)
Genes are placed on KEGG's reference pathway by orthology. The organism may not use every step.
Class: Metabolism > Metabolism of other amino acids

[Reactions]
D-Ornithine <=> 5-Amino-2-oxopentanoic acid. D-Ornithine + 2-Oxo acid <=> 5-Amino-2-oxopentanoic acid + D-Amino acid (R02459, EC 2.6.1.21). Catalysed by D-alanine transaminase: C0099_15215.
D-Arginine <=> 5-Guanidino-2-oxopentanoate. D-Arginine + 2-Oxo acid <=> 5-Guanidino-2-oxopentanoate + D-Amino acid (R02924, EC 2.6.1.21). Catalysed by D-alanine transaminase: C0099_15215.
L-Alanine <=> D-Alanine (R00401, EC 5.1.1.1). Catalysed by alanine racemase: alr (C0099_00510).
D-Alanine <=> Pyruvate. D-Alanine + 2-Oxoglutarate <=> Pyruvate + D-Glutamate (R01148, EC 2.6.1.21). Catalysed by D-alanine transaminase: C0099_15215.
D-Alanine => D-Alanyl-D-alanine. ATP + 2 D-Alanine <=> ADP + Orthophosphate + D-Alanyl-D-alanine (R01150, EC 6.3.2.4). Catalysed by D-alanine-D-alanine ligase: C0099_12260.
D-Alanine <=> Pyruvate. D-Amino acid + Pyruvate <=> 2-Oxo acid + D-Alanine (R01344, EC 2.6.1.21). Catalysed by D-alanine transaminase: C0099_15215.
D-Glutamate => UDP-N-acetylmuramoyl-L-alanyl-D-glutamate. ATP + UDP-N-acetylmuramoyl-L-alanine + D-Glutamate <=> ADP + Orthophosphate + UDP-N-acetylmuramoyl-L-alanyl-D-glutamate (R02783, EC 6.3.2.9). Catalysed by UDP-N-acetylmuramoylalanine--D-glutamate ligase: murD (C0099_12280).
L-Glutamate <=> D-Glutamate (R00260, EC 5.1.1.3). Catalysed by glutamate racemase: C0099_12140.
D-Phenylalanine => Phenylpyruvate. D-Phenylalanine + H2O + Quinone <=> Phenylpyruvate + Ammonia + Hydroquinone (R01374, EC 1.4.5.1). Catalysed by D-amino-acid dehydrogenase: C0099_00025, C0099_03715.
D-Phenylalanine <=> Phenylpyruvate. D-Phenylalanine + 2-Oxoglutarate <=> Phenylpyruvate + D-Glutamate (R01582, EC 2.6.1.21). Catalysed by D-alanine transaminase: C0099_15215.
LL-2,6-Diaminoheptanedioate <=> meso-2,6-Diaminoheptanedioate (R02735, EC 5.1.1.7). Catalysed by diaminopimelate epimerase: C0099_02525.
meso-2,6-Diaminoheptanedioate => L-Lysine. meso-2,6-Diaminoheptanedioate <=> L-Lysine + CO2 (R00451, EC 4.1.1.20). Catalysed by diaminopimelate decarboxylase: C0099_04350, lysA (C0099_00660).
D-Lysine => 6-Amino-2-oxohexanoate. D-Lysine + 2-Oxo acid <=> 6-Amino-2-oxohexanoate + D-Amino acid (R02851, EC 2.6.1.21). Catalysed by D-alanine transaminase: C0099_15215.
